Organism: Actinophytocola algeriensis. Proteins placed by automatic annotation (unreviewed entries).

Sub-pathway: 2-hydroxy-3-oxobutyl phosphate from D-ribulose 5-phosphate
Step 1 of 1: 3,4-dihydroxy-2-butanone-4-phosphate synthase (EC 4.1.99.12). Genes: FHR82_004706 (A0A7W7Q7V0)
  D-ribulose 5-phosphate = (2S)-2-hydroxy-3-oxobutyl phosphate + formate + H(+) [RHEA:18457]
Step 1 of 1: 3,4-dihydroxy-2-butanone-4-phosphate synthase (EC 4.1.99.12); GTP cyclohydrolase II (EC 3.5.4.25). Genes: ribBA (FHR82_005288, A0A7W7Q8I2), ribA (FHR82_007172, A0A7W7QCH2)
  D-ribulose 5-phosphate = (2S)-2-hydroxy-3-oxobutyl phosphate + formate + H(+) [RHEA:18457]
  GTP + 4 H2O = 2,5-diamino-6-hydroxy-4-(5-phosphoribosylamino)-pyrimidine + formate + 2 phosphate + 3 H(+) [RHEA:23704]

Sub-pathway: 5-amino-6-(D-ribitylamino)uracil from GTP
Step 1 of 4: GTP cyclohydrolase II (EC 3.5.4.25). Genes: FHR82_001043 (A0A7W7Q0Z2), ribA (FHR82_001729, A0A7W7Q223)
  GTP + 4 H2O = 2,5-diamino-6-hydroxy-4-(5-phosphoribosylamino)-pyrimidine + formate + 2 phosphate + 3 H(+) [RHEA:23704]
Step 2 of 4: diaminohydroxyphosphoribosylaminopyrimidine deaminase (EC 3.5.4.26); 5-amino-6-(5-phosphoribosylamino)uracil reductase (EC 1.1.1.193). Genes: FHR82_000353 (A0A7W7PZM3)
  2,5-diamino-6-hydroxy-4-(5-phosphoribosylamino)-pyrimidine + H2O + H(+) = 5-amino-6-(5-phospho-D-ribosylamino)uracil + NH4(+) [RHEA:21868]
  5-amino-6-(5-phospho-D-ribitylamino)uracil + NADP(+) = 5-amino-6-(5-phospho-D-ribosylamino)uracil + NADPH + H(+) [RHEA:17845]

Sub-pathway: riboflavin from 2-hydroxy-3-oxobutyl phosphate and 5-amino-6-(D-ribitylamino)uracil
Step 1 of 2: 6,7-dimethyl-8-ribityllumazine synthase (EC 2.5.1.78). Genes: ribH (FHR82_005291, A0A7W7Q8Z4)
  (2S)-2-hydroxy-3-oxobutyl phosphate + 5-amino-6-(D-ribitylamino)uracil = 6,7-dimethyl-8-(1-D-ribityl)lumazine + phosphate + 2 H2O + H(+) [RHEA:26152]

Pathway: riboflavin biosynthesis (cofactor biosynthesis) in Actinophytocola algeriensis.
